Gluconeogenesis in Propioniciclava coleopterorum

Class: Carbohydrate biosynthesis. Proteins placed by automatic annotation (unreviewed entries).

Member: phosphoenolpyruvate carboxykinase (GTP) (EC 4.1.1.32). Genes: pckG (G7070_09465, A0A6G7Y6P2)
  oxaloacetate + GTP = phosphoenolpyruvate + GDP + CO2 [RHEA:10388]
Member: glucose-6-phosphate isomerase (EC 5.3.1.9). Genes: pgi (G7070_10690, A0A6G7Y7P4)
  alpha-D-glucose 6-phosphate = beta-D-fructose 6-phosphate [RHEA:11816]
Member: triose-phosphate isomerase (EC 5.3.1.1). Genes: tpiA (G7070_12890, A0A6G7YBF2)
  D-glyceraldehyde 3-phosphate = dihydroxyacetone phosphate [RHEA:18585]
